L-histidine degradation into L-glutamate in Mucilaginibacter xinganensis

Class: Amino-acid degradation. Proteins placed by automatic annotation (unreviewed entries).

Sub-pathway: N-formimidoyl-L-glutamate from L-histidine
Step 1 of 3: histidine ammonia-lyase (EC 4.3.1.3). Genes: MuYL_1009 (A0A223NSN2)
  L-histidine = trans-urocanate + NH4(+) [RHEA:21232]
Step 2 of 3: urocanate hydratase (EC 4.2.1.49). Genes: hutU (MuYL_1010, A0A223NT22)
  4-imidazolone-5-propanoate = trans-urocanate + H2O [RHEA:13101]

Not placed at a step:
Other members. Genes: MuYL_1012 (A0A223NSQ0)
